# Phytohormone action > ethylene > perception and signal transduction > signal modulator (ARGOS)

Organism: Durio zibethinus
Source: MapMan bin assignment (PLAZA 5.0)

Genes assigned to this bin (1):
- Duzib114G0480

Identifier: 11.5.2.4
Parent bin: Phytohormone action > ethylene > perception and signal transduction
